Beta-alanine biosynthesis II

Organism: Fraxinus excelsior (European ash)
Source: Plant Reactome R-FEX-1119445; GO: obsolete beta-alanine biosynthetic process via 3-hydroxypropionate (GO:0033395)

Inferred computationally, by protein orthology, from the curated rice pathway; names of forms and residue numbers follow that pathway's proteins.

Part of: Amino acid biosynthesis

Steps (the source gives no order; links and order are inferred where one step's product is used by another):

(1) FAD+propionyl-CoA->FADH2+Aacrylyl-CoA
Equation: FAD + PROP-CoA -> FADH2 + acryloyl-CoA
Location: mitochondrial matrix
Catalysed by: acyl-CoA dehydrogenase, oxidoreductase activity, acting on the CH-CH group of donors (EC 1.3)
Where:
  PROP-CoA = propionyl-CoA(4-)
  acyl-CoA dehydrogenase = any of FRAEX38873_v2_000400350, FRAEX38873_v2_000192010
Next: step 2

(2) acrylyl-CoA+H2O->3-hydroxypropionyl-CoA
Equation: acryloyl-CoA + H2O -> 3-hydroxypropionyl-CoA
Location: mitochondrial matrix
Catalysed by: Homologues of enoyl-CoA hydratase (LOC_Os02g17390), enoyl-CoA hydratase activity (EC 4.2.1.17)
Where:
  3-hydroxypropionyl-CoA = 3-hydroxypropanoyl-CoA
  Homologues of enoyl-CoA hydratase (LOC_Os02g17390) = any of FRAEX38873_v2_000264940, FRAEX38873_v2_000232470

Participating genes (4): FRAEX38873_v2_000192010, FRAEX38873_v2_000232470, FRAEX38873_v2_000264940, FRAEX38873_v2_000400350